Organism: Davidia involucrata
Source: MapMan bin assignment (PLAZA 5.0)

Genes assigned to this bin (1):
- Dinv40420

MapMan bin: Vesicle trafficking > post-Golgi trafficking > vesicle tethering > Golgin-mediated tethering > golgin (CASP)
Identifier: 22.3.4.10.2
Parent bin: Vesicle trafficking > post-Golgi trafficking > vesicle tethering > Golgin-mediated tethering
